Organism: Arabidopsis thaliana
Source: MapMan bin assignment (MapMan store resource 532)

Heavy metal (5):
MT3, AtMT4b, MT2B, AtMT4a, MT2A

Arsenic (12):
- ABCC1 (multidrug resistance-associated protein 1)
- ABCC11 (multidrug resistance-associated protein 12)
- ABCC12 (multidrug resistance-associated protein 13)
- ABCC2 (multidrug resistance-associated protein 2)
- AT2G21045 (Rhodanese/Cell cycle control phosphatase superfamily protein)
- CAD1
- CDC25 (Rhodanese/Cell cycle control phosphatase superfamily protein)
- GSTL1 (glutathione transferase lambda 1)
- GSTL2 (glutathione transferase lambda 2)
- GSTL3 (Glutathione S-transferase family protein)
- PCS2 (phytochelatin synthase 2)
- STR18 (sulfurtransferase 18)

MapMan bin: External stimuli response > toxic compounds
Identifier: 26.7
Parent bin: External stimuli response
Child terms with annotated genes: External stimuli response > toxic compounds > heavy metal (5); External stimuli response > toxic compounds > arsenic (12)
